Gluconeogenesis in Petrocella atlantisensis

Class: Carbohydrate biosynthesis. Proteins placed by automatic annotation (unreviewed entries).

Member: fructose-bisphosphatase (EC 3.1.3.11). Genes: fbp (PATL70BA_2898, A0A3P7PZ04)
  beta-D-fructose 1,6-bisphosphate + H2O = beta-D-fructose 6-phosphate + phosphate [RHEA:11064]
Member: glucose-6-phosphate isomerase (EC 5.3.1.9). Genes: pgi (PATL70BA_1896, A0A3P7PV36)
  alpha-D-glucose 6-phosphate = beta-D-fructose 6-phosphate [RHEA:11816]
Member: triose-phosphate isomerase (EC 5.3.1.1). Genes: tpiA (PATL70BA_3137, A0A3P7S2J0)
  D-glyceraldehyde 3-phosphate = dihydroxyacetone phosphate [RHEA:18585]
Member: L-serine ammonia-lyase (EC 4.3.1.17). Genes: sdhB (PATL70BA_1535, A0A3P7P1Q6)
  L-serine = pyruvate + NH4(+) [RHEA:19169]
